AMP biosynthesis via de novo pathway in Rhodocytophaga rosea

Class: Purine metabolism. Proteins placed by automatic annotation (unreviewed entries).

Sub-pathway: AMP from IMP
Step 1 of 2: adenylosuccinate synthase (EC 6.3.4.4). Genes: purA (GXP67_04615, A0A6C0GDY7)
  IMP + L-aspartate + GTP = N(6)-(1,2-dicarboxyethyl)-AMP + GDP + phosphate + 2 H(+) [RHEA:15753]
Step 2 of 2: adenylosuccinate lyase (EC 4.3.2.2). Genes: purB (GXP67_22705, A0A6C0GMJ6)
  N(6)-(1,2-dicarboxyethyl)-AMP = fumarate + AMP [RHEA:16853]
  (2S)-2-[5-amino-1-(5-phospho-beta-D-ribosyl)imidazole-4-carboxamido]succinate = 5-amino-1-(5-phospho-beta-D-ribosyl)imidazole-4-carboxamide + fumarate [RHEA:23920]
